Chromatin organisation > organelle machinery > SWI-B chromatin-remodeling complexes > component SWIB
Phyllostachys edulis, MapMan bin assignment (PLAZA 5.0)

Identifier: 12.6.1.1
Parent bin: Chromatin organisation > organelle machinery > SWI-B chromatin-remodeling complexes

Genes assigned to this bin (5):
PH02Gene15794 PH02Gene17791 PH02Gene10260 PH02Gene14640 PH02Gene11073
